Organism: Natrialba asiatica DSM 12278. Proteins placed by automatic annotation (unreviewed entries).

Sub-pathway: protein N(6)-(lipoyl)lysine from octanoyl-[acyl-carrier-protein]
Step 2 of 2: lipoyl synthase (EC 2.8.1.8). Genes: lipA (C481_19775, M0AJX7)
  [[Fe-S] cluster scaffold protein carrying a second [4Fe-4S](2+) cluster] + N(6)-octanoyl-L-lysyl-[protein] + 2 oxidized [2Fe-2S]-[ferredoxin] + 2 S-adenosyl-L-methionine + 4 H(+) = [[Fe-S] cluster scaffold protein] + N(6)-[(R)-dihydrolipoyl]-L-lysyl-[protein] + 4 Fe(3+) + 2 hydrogen sulfide + 2 5'-deoxyadenosine + 2 L-methionine + 2 reduced [2Fe-2S]-[ferredoxin] [RHEA:16585]

Pathway: protein lipoylation via endogenous pathway (protein modification) in Natrialba asiatica DSM 12278.
